Pag.B01G001736.1.v3.1
Organism: Populus alba x Populus glandulosa

Ligands in cell-cell communication lists:
1. Pag.B12G001249.1.v3.1: listed by PlantPhoneDB; from orthologs